EMBL GEMs Oceanobacillus rekensis PT 11: Central Metabolism
Organism: Oceanobacillus rekensis PT 11
3 reactions and 11 genes.
The model file names no subsystems; reactions are grouped by the subsystem or pathway that their identifiers have in BiGG, VMH, KEGG or MetaCyc, so a group may be only a fragment of its pathway.

1. Isobutyryl-CoA mutase, EC 5.4.99.13
   Butanoyl-CoA <=> Isobutyryl-CoA  (cytosol)
   Genes: WP_087971621.1 and WP_087971622.1

2. Inositol 2-dehydrogenase, EC 1.1.1.18
   Myo-Inositol + NAD+ => H+ + NADH + 2-Inosose  (cytosol)
   Genes: WP_087972516.1

3. 3-oxoacid CoA-transferase (Succinyl-CoA: acetoacetate), EC 2.8.3.5
   Acetoacetate + Succinyl-CoA => Acetoacetyl-CoA + Succinate  (cytosol)
   Genes: WP_087972429.1 or WP_087972430.1 or (WP_087972013.1 and WP_087972166.1) or (WP_087972166.1 and WP_087972606.1) or (WP_087972169.1 and WP_087974624.1) or (WP_087972605.1 and WP_087972606.1)

Genes: WP_087971621.1, WP_087971622.1, WP_087972516.1, WP_087972429.1, WP_087972430.1, WP_087972013.1, WP_087972166.1, WP_087972606.1, WP_087972169.1, WP_087974624.1, WP_087972605.1